IMP biosynthesis via de novo pathway in Herminiimonas arsenicoxydans

Class: Purine metabolism. Proteins placed by automatic annotation (unreviewed entries).

Sub-pathway: N(1)-(5-phospho-D-ribosyl)glycinamide from 5-phospho-alpha-D-ribose 1-diphosphate
Step 1 of 2: amidophosphoribosyltransferase (EC 2.4.2.14). Genes: purF (HEAR1229, A4G4G8)
  5-phospho-beta-D-ribosylamine + L-glutamate + diphosphate = 5-phospho-alpha-D-ribose 1-diphosphate + L-glutamine + H2O [RHEA:14905]
Step 2 of 2: phosphoribosylamine--glycine ligase (EC 6.3.4.13). Genes: purD (HEAR0560, A4G2M9)
  5-phospho-beta-D-ribosylamine + glycine + ATP = N(1)-(5-phospho-beta-D-ribosyl)glycinamide + ADP + phosphate + H(+) [RHEA:17453]

Sub-pathway: N(2)-formyl-N(1)-(5-phospho-D-ribosyl)glycinamide from N(1)-(5-phospho-D-ribosyl)glycinamide (10-formyl THF route)
Step 1 of 1: phosphoribosylglycinamide formyltransferase 1 (EC 2.1.2.2). Genes: purN (HEAR2475, A4G7W6)
  N(1)-(5-phospho-beta-D-ribosyl)glycinamide + (6R)-10-formyltetrahydrofolate = N(2)-formyl-N(1)-(5-phospho-beta-D-ribosyl)glycinamide + (6S)-5,6,7,8-tetrahydrofolate + H(+) [RHEA:15053]

Sub-pathway: 5-amino-1-(5-phospho-D-ribosyl)imidazole from N(2)-formyl-N(1)-(5-phospho-D-ribosyl)glycinamide
Step 1 of 2: phosphoribosylformylglycinamidine synthase (EC 6.3.5.3). Genes: purL (HEAR1740, A4G5V9)
  N(2)-formyl-N(1)-(5-phospho-beta-D-ribosyl)glycinamide + L-glutamine + ATP + H2O = 2-formamido-N(1)-(5-O-phospho-beta-D-ribosyl)acetamidine + L-glutamate + ADP + phosphate + H(+) [RHEA:17129]
Step 2 of 2: phosphoribosylformylglycinamidine cyclo-ligase (EC 6.3.3.1). Genes: purM (HEAR2634, A4G8B9)
  2-formamido-N(1)-(5-O-phospho-beta-D-ribosyl)acetamidine + ATP = 5-amino-1-(5-phospho-beta-D-ribosyl)imidazole + ADP + phosphate + H(+) [RHEA:23032]

Sub-pathway: 5-amino-1-(5-phospho-D-ribosyl)imidazole-4-carboxylate from 5-amino-1-(5-phospho-D-ribosyl)imidazole (N5-CAIR route)
Step 1 of 2: 5-(carboxyamino)imidazole ribonucleotide synthase (EC 6.3.4.18). Genes: purK (HEAR2606, A4G891)
  5-amino-1-(5-phospho-beta-D-ribosyl)imidazole + hydrogencarbonate + ATP = 5-carboxyamino-1-(5-phospho-D-ribosyl)imidazole + ADP + phosphate + 2 H(+) [RHEA:19317]
Step 2 of 2: 5-(carboxyamino)imidazole ribonucleotide mutase (EC 5.4.99.18). Genes: purE (HEAR2607, A4G892)
  5-carboxyamino-1-(5-phospho-D-ribosyl)imidazole + H(+) = 5-amino-1-(5-phospho-D-ribosyl)imidazole-4-carboxylate [RHEA:13193]

Sub-pathway: 5-amino-1-(5-phospho-D-ribosyl)imidazole-4-carboxamide from 5-amino-1-(5-phospho-D-ribosyl)imidazole-4-carboxylate
Step 1 of 2: phosphoribosylaminoimidazolesuccinocarboxamide synthase (EC 6.3.2.6). Genes: purC (HEAR2608, A4G893)
  5-amino-1-(5-phospho-D-ribosyl)imidazole-4-carboxylate + L-aspartate + ATP = (2S)-2-[5-amino-1-(5-phospho-beta-D-ribosyl)imidazole-4-carboxamido]succinate + ADP + phosphate + 2 H(+) [RHEA:22628]
Step 2 of 2: adenylosuccinate lyase (EC 4.3.2.2). Genes: purB (HEAR0312, A4G201)
  (2S)-2-[5-amino-1-(5-phospho-beta-D-ribosyl)imidazole-4-carboxamido]succinate = 5-amino-1-(5-phospho-beta-D-ribosyl)imidazole-4-carboxamide + fumarate [RHEA:23920]
  N(6)-(1,2-dicarboxyethyl)-AMP = fumarate + AMP [RHEA:16853]

Sub-pathway: formate from 10-formyl-5,6,7,8-tetrahydrofolate
Step 1 of 1: formyltetrahydrofolate deformylase (EC 3.5.1.10). Genes: purU (HEAR0993, A4G3T8)
  (6R)-10-formyltetrahydrofolate + H2O = (6S)-5,6,7,8-tetrahydrofolate + formate + H(+) [RHEA:19833]
